NAD(+) biosynthesis in Marinobacter confluentis

Class: Cofactor biosynthesis. Proteins placed by automatic annotation (unreviewed entries).

Sub-pathway: iminoaspartate from L-aspartate (oxidase route)
Step 1 of 1: L-aspartate oxidase (EC 1.4.3.16). Genes: nadB (E5Q11_00345, A0A4Z1C648)
  L-aspartate + O2 = iminosuccinate + H2O2 [RHEA:25876]

Sub-pathway: quinolinate from iminoaspartate
Step 1 of 1: quinolinate synthase (EC 2.5.1.72). Genes: nadA (E5Q11_02775, A0A4Z1BVP9)
  iminosuccinate + dihydroxyacetone phosphate = quinolinate + phosphate + 2 H2O + H(+) [RHEA:25888]

Sub-pathway: nicotinate D-ribonucleotide from quinolinate
Step 1 of 1: nicotinate-nucleotide diphosphorylase (carboxylating) (EC 2.4.2.19). Genes: E5Q11_05330 (A0A4Z1CCI2)
  nicotinate beta-D-ribonucleotide + CO2 + diphosphate = quinolinate + 5-phospho-alpha-D-ribose 1-diphosphate + 2 H(+) [RHEA:12733]

Sub-pathway: deamido-NAD(+) from nicotinate D-ribonucleotide
Step 1 of 1: nicotinate-nucleotide adenylyltransferase (EC 2.7.7.18). Genes: nadD (E5Q11_16540, A0A4Z1B9G0)
  nicotinate beta-D-ribonucleotide + ATP + H(+) = deamido-NAD(+) + diphosphate [RHEA:22860]

Sub-pathway: NAD(+) from deamido-NAD(+) (L-Gln route)
Step 1 of 1: NAD(+) synthase (glutamine-hydrolyzing) (EC 6.3.5.1). Genes: nadE (E5Q11_14815, A0A4Z1CEP4)
  deamido-NAD(+) + L-glutamine + ATP + H2O = L-glutamate + AMP + diphosphate + NAD(+) + H(+) [RHEA:24384]
